Organism: Avicennia marina
Source: MapMan bin assignment (PLAZA 5.0)

Genes assigned to this bin (2):
- MSTRG.3138
- MSTRG.3285

MapMan bin: Carbohydrate metabolism > nucleotide sugar biosynthesis > UDP-D-glucuronic acid biosynthesis > myo-inositol oxidation pathway (MIOP) > D-glucuronic acid kinase
Identifier: 3.13.3.2.2
Parent bin: Carbohydrate metabolism > nucleotide sugar biosynthesis > UDP-D-glucuronic acid biosynthesis > myo-inositol oxidation pathway (MIOP)
